Pentose phosphate pathway in Kitasatospora setae KM-6054

Genome GCF_000269985.1 (Actinomycetota); 6 of 8 orthologous groups present.

- Zwf, Glucose-6-phosphate dehydrogenase (COG0364; EC 1.1.1.49): KSE_RS27450 (WP_014138619.1, 512 aa)
- Pgl, 6-phosphogluconolactonase (COG0363; EC 3.1.1.31): KSE_RS27440 (WP_014138617.1, 245 aa)
- Rpe, Ribulose-5-phosphate 3-epimerase (COG0036; EC 5.1.3.1): KSE_RS06620 (WP_014134513.1, 227 aa)
- RpiB, Ribose 5-phosphate isomerase B (COG0698; EC 5.3.1.6): KSE_RS12935 (WP_033258263.1, 161 aa)
- TktA, Transketolase (COG0021; EC 2.2.1.1): KSE_RS27460 (WP_014138621.1, 698 aa)
- TalB, Transaldolase (COG0176; EC 2.2.1.2): KSE_RS27455 (WP_014138620.1, 379 aa), KSE_RS36695 (WP_014140465.1, 379 aa)
Not found in this genome: Gnd (COG0362), RpiA (COG0120)
